Type II secretion/Type IV pili in Pukyongia salina RR4-38

Genome GCF_002966125.1 (Bacteroidota); 1 of 27 orthologous groups present.

- PilF, Type IV pilus assembly pilotin PilF, contains TPR repeats (COG3063): C5O00_RS03390 (WP_105214954.1, 732 aa), C5O00_RS06235 (WP_105215895.1, 744 aa), C5O00_RS11570 (WP_105217010.1, 338 aa)
Not found in this genome: EpsS (COG6003), FimT (COG4970), GspC (COG3031), GspD (COG1450), GspE (COG2804), GspF (COG1459), GspL (COG4972), GspM (COG3166), GspN (COG6001), GspO (COG1989), GspO (COG2165), GspS (COG6002), ComE (COG4796), PulJ (COG4795), PilO (COG3167), FimV (COG3170), PilA (COG4969), PilE (COG4968), PilJ (COG6004), PilT (COG2805), PilV (COG4967), PilW (COG4966), PilX (COG4726), PilY1 (COG3419), PilX2 (COG6006), PilY2 (COG6005)
